EMBL GEMs Hyphomicrobium denitrificans ATCC 51888: Aromatic Compounds Degradation, B Ketoadipate pathway
Organism: Hyphomicrobium denitrificans ATCC 51888
6 reactions and 1 gene.
The model file names no subsystems; reactions are grouped by the subsystem or pathway that their identifiers have in BiGG, VMH, KEGG or MetaCyc, so a group may be only a fragment of its pathway.

1. Dehydroshikimate dehydratase (DHSKDH), EC 4.2.1.118
   3-Dehydroshikimate -> H2O + 3,4-Dihydroxybenzoate  (cytosol)

2. Protocatechuate 3 4 dioxygenase (PCADYOX), EC 1.13.11.3
   O2 + 3,4-Dihydroxybenzoate -> 2 H+ + Cis,cis-Butadiene-1,2,4-tricarboxylate  (cytosol)

3. MUCCY kt (MUCCY_kt), EC 5.5.1.2
   H+ + Cis,cis-Butadiene-1,2,4-tricarboxylate -> 4-Carboxymuconolactone  (cytosol)

4. 4CMLCL kt (4CMLCL_kt), EC 4.1.1.44
   H+ + 4-Carboxymuconolactone -> CO2 + 5-Oxo-4,5-dihydrofuran-2-acetate  (cytosol)

5. 3-oxoadipate enol-lactone hydrolase (OXOAEL), EC 3.1.1.24
   H2O + 5-Oxo-4,5-dihydrofuran-2-acetate -> H+ + 3-Oxoadipate  (cytosol)
   Genes: WP_081446209.1

6. 3-oxoadipate CoA-transferase (3OADPCOAT), EC 2.8.3.6
   Succinyl-CoA + 3-Oxoadipate -> 3-Oxoadipyl-CoA + Succinate  (cytosol)